A KEGG organism pathway
Organism: Clostridium asparagiforme (Prokaryotes > Bacteria > Clostridia > Enterocloster)
The steps and any description are KEGG's general ones. This genome's genes are matched to them by orthology.

[Reaction sequence 1]
Step 1: Glycine + Lipoylprotein <=> [Protein]-S8-aminomethyldihydrolipoyllysine + CO2 (R03425, EC 1.4.4.2). Catalysed by glycine cleavage system P protein (glycine dehydrogenase) subunit 1: gcvPA (NQ535_00305); glycine cleavage system P protein (glycine dehydrogenase) subunit 2: gcvPB (NQ535_00300).
Step 2: [Protein]-S8-aminomethyldihydrolipoyllysine + Tetrahydrofolate <=> Dihydrolipoylprotein + 5,10-Methylenetetrahydrofolate + Ammonia (R04125, EC 2.1.2.10). Catalysed by glycine cleavage system T protein (aminomethyltransferase): gcvT (NQ535_00315).
Step 3: Dihydrolipoylprotein <=> Lipoylprotein. Dihydrolipoylprotein + NAD+ <=> Lipoylprotein + NADH + H+ (R03815, EC 1.8.1.4). Catalysed by dihydrolipoyl dehydrogenase: lpdA (NQ535_00290).
Step 4: From the substrate of step 2: Glycine + Tetrahydrofolate => Ammonia + 5,10-Methylenetetrahydrofolate. Glycine + Tetrahydrofolate + NAD+ <=> 5,10-Methylenetetrahydrofolate + Ammonia + CO2 + NADH + H+ (R01221, EC 1.4.1.27). Catalysed by glycine cleavage system P protein (glycine dehydrogenase) subunit 1: gcvPA; glycine cleavage system P protein (glycine dehydrogenase) subunit 2: gcvPB; dihydrolipoyl dehydrogenase: lpdA; glycine cleavage system T protein (aminomethyltransferase): gcvT; glycine cleavage system H protein: gcvH (NQ535_00310).

[Further reactions]
  Enzyme N6-(dihydrolipoyl)lysine <=> Enzyme N6-(lipoyl)lysine. Enzyme N6-(dihydrolipoyl)lysine + NAD+ <=> Enzyme N6-(lipoyl)lysine + NADH + H+ (R07618, EC 1.8.1.4). Catalysed by dihydrolipoyl dehydrogenase: lpdA.

The pathway described above: Lipoic acid metabolism - Clostridium asparagiforme
KEGG pathway casp00785
Class: Metabolism > Metabolism of cofactors and vitamins

[Modules complete in this genome]
  Glycine cleavage system (M00621)
  Pyruvate oxidation, pyruvate => acetyl-CoA (M00307)
